# Folate biosynthesis - Domibacillus sp. DTU_2020_1001157_1_SI_ALB_TIR_016
KEGG pathway dom00790
Organism: Domibacillus sp. DTU_2020_1001157_1_SI_ALB_TIR_016 (Prokaryotes > Bacteria > Bacilli > Domibacillus)
The steps and any description are KEGG's general ones. This genome's genes are matched to them by orthology.
Class: Metabolism > Metabolism of cofactors and vitamins

[Tetrahydrofolate biosynthesis, GTP => THF (module M00126, complete in this genome)]
Step 1: GTP => Formamidopyrimidine nucleoside triphosphate. GTP + H2O <=> Formamidopyrimidine nucleoside triphosphate (R00428, EC 3.5.4.16). Catalysed by GTP cyclohydrolase IA: folE (RRU94_15100).
Step 2: Formamidopyrimidine nucleoside triphosphate => 2,5-Diaminopyrimidine nucleoside triphosphate. Formamidopyrimidine nucleoside triphosphate + H2O <=> 2,5-Diaminopyrimidine nucleoside triphosphate + Formate (R05046, EC 3.5.4.16). Catalysed by GTP cyclohydrolase IA: folE.
Step 3: 2,5-Diaminopyrimidine nucleoside triphosphate <=> 2,5-Diamino-6-(5'-triphosphoryl-3',4'-trihydroxy-2'-oxopentyl)-amino-4-oxopyrimidine (R05048, EC 3.5.4.16). Catalysed by GTP cyclohydrolase IA: folE.
Step 4: 2,5-Diamino-6-(5'-triphosphoryl-3',4'-trihydroxy-2'-oxopentyl)-amino-4-oxopyrimidine => 7,8-Dihydroneopterin 3'-triphosphate. 7,8-Dihydroneopterin 3'-triphosphate + H2O <=> 2,5-Diamino-6-(5'-triphosphoryl-3',4'-trihydroxy-2'-oxopentyl)-amino-4-oxopyrimidine (R04639, EC 3.5.4.16). Catalysed by GTP cyclohydrolase IA: folE.
Step 5: 7,8-Dihydroneopterin 3'-triphosphate => Dihydroneopterin phosphate. Reaction R04638. No gene is listed for this step.
Step 6: Dihydroneopterin phosphate => 7,8-Dihydroneopterin. Reaction R04621. No gene is listed for this step.
* Alternative to steps 5-6: 7,8-Dihydroneopterin 3'-triphosphate => 7,8-Dihydroneopterin. 7,8-Dihydroneopterin 3'-triphosphate + 3 H2O <=> 7,8-Dihydroneopterin + 3 Orthophosphate (R04620, EC 3.1.3.1). Catalysed by alkaline phosphatase: RRU94_05575, RRU94_07300.
Step 7: 7,8-Dihydroneopterin => 6-(Hydroxymethyl)-7,8-dihydropterin. 7,8-Dihydroneopterin <=> Glycolaldehyde + 6-(Hydroxymethyl)-7,8-dihydropterin (R03504, EC 4.1.2.25). Catalysed by 7,8-dihydroneopterin aldolase/epimerase/oxygenase: folB (RRU94_08080).
Step 8: 6-(Hydroxymethyl)-7,8-dihydropterin => 6-Hydroxymethyl-7,8-dihydropterin diphosphate. ATP + 6-(Hydroxymethyl)-7,8-dihydropterin <=> AMP + 6-Hydroxymethyl-7,8-dihydropterin diphosphate (R03503, EC 2.7.6.3). Catalysed by 2-amino-4-hydroxy-6-hydroxymethyldihydropteridine diphosphokinase: folK (RRU94_08075).
Step 9: From the product of step 7: 6-(Hydroxymethyl)-7,8-dihydropterin => Dihydropteroate. 6-(Hydroxymethyl)-7,8-dihydropterin + 4-Aminobenzoate <=> Dihydropteroate + H2O (R03066, EC 2.5.1.15). Catalysed by dihydropteroate synthase: folP (RRU94_08085).
Step 10: From the product of step 8: 6-Hydroxymethyl-7,8-dihydropterin diphosphate => Dihydropteroate. 6-Hydroxymethyl-7,8-dihydropterin diphosphate + 4-Aminobenzoate <=> Diphosphate + Dihydropteroate (R03067, EC 2.5.1.15). Catalysed by dihydropteroate synthase: folP.
Step 11: Dihydropteroate => Dihydrofolate. ATP + Dihydropteroate + L-Glutamate <=> ADP + Orthophosphate + Dihydrofolate (R02237, EC 6.3.2.12, 6.3.2.17). Catalysed by dihydrofolate synthase / folylpolyglutamate synthase: RRU94_13660.
Step 12: Dihydrofolate <=> Tetrahydrofolate. Tetrahydrofolate + NAD+ <=> Dihydrofolate + NADH + H+ (R00936, EC 1.5.1.3). Catalysed by dihydrofolate reductase: RRU94_15500. Alternatively: Tetrahydrofolate + NADP+ <=> Dihydrofolate + NADPH + H+ (R00939, EC 1.5.1.3). Catalysed by dihydrofolate reductase: RRU94_15500.

[PreQ1 biosynthesis, GTP => 7-Aminomethyl-7-deazaguanine (module M00988, complete in this genome)]
Step 1: GTP => Formamidopyrimidine nucleoside triphosphate. Reaction R00428 (folE), as in step 1 of module M00126.
Step 2: Formamidopyrimidine nucleoside triphosphate => 2,5-Diaminopyrimidine nucleoside triphosphate. Reaction R05046 (folE), as in step 2 of module M00126.
Step 3: 2,5-Diaminopyrimidine nucleoside triphosphate => 2,5-Diamino-6-(5'-triphosphoryl-3',4'-trihydroxy-2'-oxopentyl)-amino-4-oxopyrimidine. Reaction R05048 (folE), as in step 3 of module M00126.
Step 4: 2,5-Diamino-6-(5'-triphosphoryl-3',4'-trihydroxy-2'-oxopentyl)-amino-4-oxopyrimidine => 7,8-Dihydroneopterin 3'-triphosphate. Reaction R04639 (folE), as in step 4 of module M00126.
Step 5: 7,8-Dihydroneopterin 3'-triphosphate => 6-Carboxy-5,6,7,8-tetrahydropterin. 7,8-Dihydroneopterin 3'-triphosphate + H2O <=> 6-Carboxy-5,6,7,8-tetrahydropterin + Acetaldehyde + Triphosphate (R09959, EC 4.1.2.50). Catalysed by 6-pyruvoyltetrahydropterin/6-carboxytetrahydropterin synthase: RRU94_03180, queD (RRU94_12725).
Step 6: 6-Carboxy-5,6,7,8-tetrahydropterin => 7-Carboxy-7-carbaguanine. 6-Carboxy-5,6,7,8-tetrahydropterin <=> 7-Carboxy-7-carbaguanine + Ammonia (R10002, EC 4.3.99.3). Catalysed by 7-carboxy-7-deazaguanine synthase: queE (RRU94_12730).
Step 7: 7-Carboxy-7-carbaguanine => 7-Cyano-7-carbaguanine. 2 ATP + Ammonia + 7-Carboxy-7-carbaguanine <=> 2 AMP + 2 Diphosphate + 7-Cyano-7-carbaguanine (R09978, EC 6.3.4.20). Catalysed by 7-cyano-7-deazaguanine synthase: queC (RRU94_12720).
Step 8: 7-Cyano-7-carbaguanine => 7-Aminomethyl-7-carbaguanine. 7-Aminomethyl-7-carbaguanine + 2 NADP+ <=> 7-Cyano-7-carbaguanine + 2 NADPH + 2 H+ (R07605, EC 1.7.1.13). Catalysed by 7-cyano-7-deazaguanine reductase: queF (RRU94_22215).

[Molybdenum cofactor biosynthesis, GTP => molybdenum cofactor (module M00880, complete in this genome)]
Step 1: GTP => (8S)-3',8-Cyclo-7,8-dihydroguanosine 5'-triphosphate. GTP + S-Adenosyl-L-methionine + Reduced acceptor <=> (8S)-3',8-Cyclo-7,8-dihydroguanosine 5'-triphosphate + 5'-Deoxyadenosine + L-Methionine + Acceptor (R09394, EC 4.1.99.22). Catalysed by GTP 3',8-cyclase: moaA (RRU94_23840).
Step 2: (8S)-3',8-Cyclo-7,8-dihydroguanosine 5'-triphosphate => Precursor Z. (8S)-3',8-Cyclo-7,8-dihydroguanosine 5'-triphosphate + H2O <=> Precursor Z + Diphosphate (R11372, EC 4.6.1.17). Catalysed by cyclic pyranopterin monophosphate synthase: moaC (RRU94_23860).
Step 3: Precursor Z => Molybdopterin. Precursor Z + 2 Thiocarboxy-[sulfur-carrier protein] <=> Molybdopterin + 2 Sulfur-carrier protein (R09395, EC 2.8.1.12). Catalysed by molybdopterin synthase catalytic subunit: RRU94_23850.
Step 4: Molybdopterin => Adenylated molybdopterin. ATP + Molybdopterin <=> Diphosphate + Adenylated molybdopterin (R09726, EC 2.7.7.75). Catalysed by molybdopterin adenylyltransferase: RRU94_23865.
Step 5: Adenylated molybdopterin => Molybdoenzyme molybdenum cofactor. Adenylated molybdopterin + Molybdate <=> Molybdoenzyme molybdenum cofactor + AMP + H2O (R09735, EC 2.10.1.1). Catalysed by molybdopterin molybdotransferase: RRU94_23855.

[Further reactions]
* GTP => 2,5-Diamino-6-(5-phospho-D-ribosylamino)pyrimidin-4(3H)-one. GTP + 4 H2O <=> Formate + 2,5-Diamino-6-(5-phospho-D-ribosylamino)pyrimidin-4(3H)-one + 2 Orthophosphate (R00425, EC 3.5.4.25). Catalysed by GTP cyclohydrolase II: RRU94_03230; 3,4-dihydroxy 2-butanone 4-phosphate synthase / GTP cyclohydrolase II: RRU94_16285.
* 7,8-Dihydroneopterin 3'-triphosphate => 6-Pyruvoyltetrahydropterin. 7,8-Dihydroneopterin 3'-triphosphate <=> 6-Pyruvoyltetrahydropterin + Triphosphate (R04286, EC 4.2.3.12). Catalysed by 6-pyruvoyltetrahydropterin/6-carboxytetrahydropterin synthase: RRU94_03180, queD.
* 7,8-Dihydroneopterin => 7,8-Dihydroxanthopterin. 7,8-Dihydroneopterin + Oxygen <=> 7,8-Dihydroxanthopterin + Formate + Glycolaldehyde (R11037, EC 1.13.11.81). Catalysed by 7,8-dihydroneopterin aldolase/epimerase/oxygenase: folB.
* 7,8-Dihydroneopterin <=> 7,8-Dihydromonapterin (R11073, EC 5.1.99.8). Catalysed by 7,8-dihydroneopterin aldolase/epimerase/oxygenase: folB.
* Dihydrofolate <=> Folate. Dihydrofolate + NAD+ <=> Folate + NADH + H+ (R02235, EC 1.5.1.3). Catalysed by dihydrofolate reductase: RRU94_15500.
* Folate => Tetrahydrofolate. Tetrahydrofolate + 2 NAD+ <=> Folate + 2 NADH + 2 H+ (R00937, EC 1.5.1.3). Catalysed by dihydrofolate reductase: RRU94_15500.
* Tetrahydrofolate <=> THF-L-glutamate. ATP + Tetrahydrofolate + L-Glutamate <=> ADP + Orthophosphate + THF-L-glutamate (R00942, EC 6.3.2.17). Catalysed by dihydrofolate synthase / folylpolyglutamate synthase: RRU94_13660.
* Folate => Tetrahydrofolate. Tetrahydrofolate + 2 NADP+ <=> Folate + 2 NADPH + 2 H+ (R00940, EC 1.5.1.3). Catalysed by dihydrofolate reductase: RRU94_15500.
* Dihydrofolate <=> Folate. Dihydrofolate + NADP+ <=> Folate + NADPH + H+ (R02236, EC 1.5.1.3). Catalysed by dihydrofolate reductase: RRU94_15500.
* 7,8-Dihydrobiopterin => Tetrahydrobiopterin. Tetrahydrobiopterin + NADP+ <=> 7,8-Dihydrobiopterin + NADPH + H+ (R11765, EC 1.5.1.3). Catalysed by dihydrofolate reductase: RRU94_15500.
* Molybdoenzyme molybdenum cofactor => Guanylyl molybdenum cofactor. Molybdoenzyme molybdenum cofactor + GTP <=> Guanylyl molybdenum cofactor + Diphosphate (R11581, EC 2.7.7.77). Catalysed by molybdenum cofactor guanylyltransferase: RRU94_08845.
* Molybdoenzyme molybdenum cofactor => Cytidylyl molybdenum cofactor. Molybdoenzyme molybdenum cofactor + CTP <=> Cytidylyl molybdenum cofactor + Diphosphate (R11582, EC 2.7.7.76). Catalysed by molybdenum cofactor cytidylyltransferase: RRU94_24250.
* 4-Amino-4-deoxychorismate => 4-Aminobenzoate. 4-Amino-4-deoxychorismate <=> 4-Aminobenzoate + Pyruvate (R05553, EC 4.1.3.38). Catalysed by 4-amino-4-deoxychorismate lyase: pabC (RRU94_22485).
* Chorismate => 4-Amino-4-deoxychorismate. Chorismate + 2 L-Glutamine + H2O <=> 4-Amino-4-deoxychorismate + 2 L-Glutamate + Ammonia (R12939, EC 2.6.1.123). Catalysed by 4-amino-4-deoxychorismate synthase (2-amino-4-deoxychorismate-forming) component II: pabA (RRU94_22490); 4-amino-4-deoxychorismate synthase (2-amino-4-deoxychorismate-forming) component I: RRU94_22495.
* THF-polyglutamate <=> THF-polyglutamate. ATP + THF-polyglutamate(n) + L-Glutamate <=> ADP + Orthophosphate + THF-polyglutamate(n+1) (R04241, EC 6.3.2.17). Catalysed by dihydrofolate synthase / folylpolyglutamate synthase: RRU94_13660.

[Modules complete in this genome]
* Tetrahydrofolate biosynthesis, GTP => THF (M00126)
* Molybdenum cofactor biosynthesis, GTP => molybdenum cofactor (M00880)
* PreQ1 biosynthesis, GTP => 7-Aminomethyl-7-deazaguanine (M00988)
